Organism: Triticum turgidum
Source: MapMan bin assignment (PLAZA 5.0)

Genes assigned to this bin (12):
TRITD1Bv1G224680, TRITD4Av1G200990, TRITD4Bv1G005180, TRITD5Av1G125110, TRITD5Av1G137460, TRITD5Av1G231740, TRITD5Bv1G033610, TRITD5Bv1G103450, TRITD5Bv1G115690, TRITD5Bv1G230970, TRITD6Av1G083380, TRITD6Bv1G089460

MapMan bin: Protein homeostasis > proteolysis > metallopeptidase activities > aminopeptidase activities > M1-class neutral/aromatic-hydroxyl amino acid aminopeptidase
Identifier: 19.4.5.6.5
Parent bin: Protein homeostasis > proteolysis > metallopeptidase activities > aminopeptidase activities
